L-leucine degradation in Smittium culicis

Class: Amino-acid degradation. Proteins placed by automatic annotation (unreviewed entries).

Sub-pathway: (S)-3-hydroxy-3-methylglutaryl-CoA from 3-isovaleryl-CoA
Step 2 of 3: methylcrotonoyl-CoA carboxylase (EC 6.4.1.4). Genes: AYI70_g10661 (A0A1R1X5I0), AYI69_g5153 (A0A1R1Y817), AYI70_g2330 (A0A1R1Y8S0), AYI69_g5004 (A0A1R1Y974), AYI70_g1294 (A0A1R1YD53)
  3-methylbut-2-enoyl-CoA + hydrogencarbonate + ATP = 3-methyl-(2E)-glutaconyl-CoA + ADP + phosphate + H(+) [RHEA:13589]
